A KEGG organism pathway
Organism: Lactobacillus apis (Prokaryotes > Bacteria > Bacilli > Lactobacillus)
Genes are placed on KEGG's reference pathway by orthology. The organism may not use every step.
Only part of this genome's gene assignments is listed here.

Genes
  xth (DKL56_00330): exodeoxyribonuclease III [K01142; EC 3.1.11.2]
  DKL56_02260: DNA-3-methyladenine glycosylase I [K01246; EC 3.2.2.20]
  DKL56_07165: 3-methyladenine DNA glycosylase [K01246; EC 3.2.2.20]
  DKL56_02175: DNA ligase (NAD(+)) LigA [K01972; EC 6.5.1.2]
  DKL56_05145: DNA polymerase I [K02335; EC 2.7.7.7]
  DKL56_02800: uracil-DNA glycosylase [K03648; EC 3.2.2.27]
  DKL56_00600: 3-methyladenine DNA glycosylase [K03652; EC 3.2.2.21]
  recJ (DKL56_04430): single-stranded-DNA-specific exonuclease [K07462; EC 3.1.-.-]
  DKL56_05140: DNA-formamidopyrimidine glycosylase [K10563; EC 3.2.2.23, 4.2.99.18]
  nth (DKL56_03975): endonuclease III [K10773; EC 3.2.2.-, 4.2.99.18]

Name of this pathway: Base excision repair - Lactobacillus apis
KEGG pathway lapi03410
Class: Genetic Information Processing > Replication and repair
